DTTP biosynthesis in Arthrobacter psychrochitiniphilus

Class: Pyrimidine metabolism. Proteins placed by automatic annotation (unreviewed entries).

Member: thymidylate synthase (EC 2.1.1.45). Genes: thyA (CVS29_06460, A0A2V3E069)
  dUMP + (6R)-5,10-methylene-5,6,7,8-tetrahydrofolate = 7,8-dihydrofolate + dTMP [RHEA:12104]
